Organism: Avicennia marina
Source: MapMan bin assignment (PLAZA 5.0)

Component (2):
MSTRG.13439, MSTRG.2325

E2 component Ubc7/13/14 (2):
MSTRG.304, MSTRG.8241

Adaptor component HRD3 (1):
MSTRG.11305

Substrate recruitment component OS9 (1):
MSTRG.6077

Plant-specific component EBS7 (1):
MSTRG.26542

Plant-specific component PAWH (1):
MSTRG.12119

MapMan bin: Protein homeostasis > ubiquitin-proteasome system > membrane-associated protein degradation > ER-associated protein degradation (ERAD) > HRD1 E3 ubiquitin ligase complex
Identifier: 19.2.4.2.1
Parent bin: Protein homeostasis > ubiquitin-proteasome system > membrane-associated protein degradation > ER-associated protein degradation (ERAD)
Child terms with annotated genes: Protein homeostasis > ubiquitin-proteasome system > membrane-associated protein degradation > ER-associated protein degradation (ERAD) > HRD1 E3 ubiquitin ligase complex > E3 ubiquitin ligase component HRD1 (2); Protein homeostasis > ubiquitin-proteasome system > membrane-associated protein degradation > ER-associated protein degradation (ERAD) > HRD1 E3 ubiquitin ligase complex > E2 ubiquitin-conjugating component Ubc7/13/14 (2); Protein homeostasis > ubiquitin-proteasome system > membrane-associated protein degradation > ER-associated protein degradation (ERAD) > HRD1 E3 ubiquitin ligase complex > adaptor protein component HRD3 (1); Protein homeostasis > ubiquitin-proteasome system > membrane-associated protein degradation > ER-associated protein degradation (ERAD) > HRD1 E3 ubiquitin ligase complex > substrate recruitment component OS9 (1); Protein homeostasis > ubiquitin-proteasome system > membrane-associated protein degradation > ER-associated protein degradation (ERAD) > HRD1 E3 ubiquitin ligase complex > associated plant-specific component EBS7 (1); Protein homeostasis > ubiquitin-proteasome system > membrane-associated protein degradation > ER-associated protein degradation (ERAD) > HRD1 E3 ubiquitin ligase complex > associated plant-specific component PAWH (1)
